KBase model GCF_000011205.1: Histidine metabolism
Organism: Sulfurisphaera tokodaii str. 7
10 reactions and 9 genes.
The model file names no subsystems; reactions are grouped by the subsystem or pathway that their identifiers have in BiGG, VMH, KEGG or MetaCyc, so a group may be only a fragment of its pathway.

1. 5-Amino-2-oxopentanoate:2-oxoglutarate aminotransferase (rxn02320_c0), EC 2.6.1.9
   2-Oxoglutarate + L-histidinol-phosphate <-> L-Glutamate + imidazole acetol-phosphate  (cytosol)
   Genes: hisC [STK_RS08170]

2. 1-(5-phospho-D-ribosyl)-ATP:diphosphate phospho-alpha-D-ribosyl-transferase (rxn00789_c0), EC 2.4.2.17
   ATP + PRPP -> PPi + H+ + Phosphoribosyl-ATP  (cytosol)
   Genes: hisG [STK_RS08175]

3. Phosphoribosyl-ATP pyrophosphohydrolase (rxn02834_c0), EC 3.6.1.31
   H2O + Phosphoribosyl-ATP -> PPi + 2 H+ + Phosphoribosyl-AMP  (cytosol)
   Genes: hisI [STK_RS08210] and hisE [STK_RS08200]

4. 1-(5-phospho-D-ribosyl)-AMP 1,6-hydrolase (rxn02835_c0), EC 3.5.4.19
   H2O + Phosphoribosyl-AMP <-> phosphoribosylformiminoaicar-phosphate  (cytosol)
   Genes: hisI [STK_RS08210] and hisE [STK_RS08200]

5. N-(5'-Phospho-D-ribosylformimino)-5-amino-1- (5''-phospho-D-ribosyl)-4-imidazolecarboxamide ketol-isomerase (rxn03175_c0), EC 5.3.1.16
   H+ + phosphoribosylformiminoaicar-phosphate <-> phosphoribulosylformimino-AICAR-phosphate  (cytosol)
   Genes: hisA [STK_RS08180]

6. Imidazole-glycerol-3-phosphate synthase (rxn03135_c0), EC 2.4.2.-, 4.1.3.-, 4.3.2.10
   L-Glutamine + phosphoribulosylformimino-AICAR-phosphate -> L-Glutamate + 2 H+ + D-erythro-imidazol-glycerol-phosphate + AICAR  (cytosol)
   Genes: hisF [STK_RS08190] and hisH [STK_RS08205]

7. D-erythro-1-(Imidazol-4-yl)glycerol 3-phosphate hydro-lyase (rxn02473_c0), EC 4.2.1.19
   D-erythro-imidazol-glycerol-phosphate -> H2O + imidazole acetol-phosphate  (cytosol)
   Genes: hisBd [STK_RS08185]

8. L-Histidinol-phosphate phosphohydrolase (rxn02160_c0), EC 3.1.3.15
   H2O + L-histidinol-phosphate -> Phosphate + L-Histidinol  (cytosol)

9. L-Histidinol:NAD+ oxidoreductase (rxn02159_c0), EC 1.1.1.23
   NAD + L-Histidinol <-> NADH + H+ + L-Histidinal  (cytosol)
   Genes: hisD [STK_RS08195]

10. L-Histidinal:NAD+ oxidoreductase (rxn00863_c0), EC 1.1.1.23
   H2O + NAD + L-Histidinal -> NADH + 2 H+ + L-Histidine  (cytosol)
   Genes: hisD [STK_RS08195]